Organism: Pseudogymnoascus verrucosus. Proteins placed by automatic annotation (unreviewed entries).

Sub-pathway: phosphatidylglycerol from CDP-diacylglycerol
Step 1 of 2: CDP-diacylglycerol--glycerol-3-phosphate 1-phosphatidyltransferase (EC 2.7.8.5). Genes: PGS1 (VE01_02356, A0A1B8GT05)
  a CDP-1,2-diacyl-sn-glycerol + sn-glycerol 3-phosphate = a 1,2-diacyl-sn-glycero-3-phospho-(1'-sn-glycero-3'-phosphate) + CMP + H(+) [RHEA:12593]

Pathway: phosphatidylglycerol biosynthesis (phospholipid metabolism) in Pseudogymnoascus verrucosus.
